Pathway: Fatty acid degradation - Heyndrickxia sporothermodurans
KEGG pathway hspo00071
Organism: Heyndrickxia sporothermodurans (Prokaryotes > Bacteria > Bacilli > Heyndrickxia)
Projected from a reference pathway through KEGG orthologs, so not all of it need apply to this organism.
Only part of this genome's gene assignments is listed here.
Class: Metabolism > Lipid metabolism

beta-Oxidation (module M00087, complete in this genome):
1. Palmitoyl-CoA => trans-Hexadec-2-enoyl-CoA. Reaction R01279.
2. trans-Hexadec-2-enoyl-CoA <=> (S)-3-Hydroxyhexadecanoyl-CoA. Reaction R04738.
3. (S)-3-Hydroxyhexadecanoyl-CoA <=> 3-Oxopalmitoyl-CoA. (S)-3-Hydroxyhexadecanoyl-CoA + NAD+ <=> 3-Oxopalmitoyl-CoA + NADH + H+ (R04737, EC 1.1.1.35). Catalysed by 3-hydroxyacyl-CoA dehydrogenase: JGZ69_12865.
4. 3-Oxopalmitoyl-CoA <=> Tetradecanoyl-CoA + Acetyl-CoA. Tetradecanoyl-CoA + Acetyl-CoA <=> CoA + 3-Oxopalmitoyl-CoA (R03991, EC 2.3.1.16). Catalysed by acetyl-CoA acyltransferase: JGZ69_09715.
5. Tetradecanoyl-CoA => trans-Tetradec-2-enoyl-CoA. Reaction R03990.
6. trans-Tetradec-2-enoyl-CoA <=> (S)-3-Hydroxytetradecanoyl-CoA. Reaction R04740.
7. (S)-3-Hydroxytetradecanoyl-CoA <=> 3-Oxotetradecanoyl-CoA. (S)-3-Hydroxytetradecanoyl-CoA + NAD+ <=> 3-Oxotetradecanoyl-CoA + NADH (R04739, EC 1.1.1.35). Catalysed by 3-hydroxyacyl-CoA dehydrogenase: JGZ69_12865.
8. 3-Oxotetradecanoyl-CoA <=> Lauroyl-CoA + Acetyl-CoA. Lauroyl-CoA + Acetyl-CoA <=> CoA + 3-Oxotetradecanoyl-CoA (R03858, EC 2.3.1.16). Catalysed by acetyl-CoA acyltransferase: JGZ69_09715.
9. Lauroyl-CoA => 2-trans-Dodecenoyl-CoA. Reaction R03857.
10. 2-trans-Dodecenoyl-CoA <=> (S)-3-Hydroxydodecanoyl-CoA. Reaction R04170.
11. (S)-3-Hydroxydodecanoyl-CoA <=> 3-Oxododecanoyl-CoA. (S)-3-Hydroxydodecanoyl-CoA + NAD+ <=> 3-Oxododecanoyl-CoA + NADH + H+ (R04741, EC 1.1.1.35). Catalysed by 3-hydroxyacyl-CoA dehydrogenase: JGZ69_12865.
12. 3-Oxododecanoyl-CoA <=> Decanoyl-CoA + Acetyl-CoA. Decanoyl-CoA + Acetyl-CoA <=> CoA + 3-Oxododecanoyl-CoA (R04742, EC 2.3.1.16). Catalysed by acetyl-CoA acyltransferase: JGZ69_09715.
13. Decanoyl-CoA => trans-Dec-2-enoyl-CoA. Reaction R04754.
14. trans-Dec-2-enoyl-CoA <=> (S)-Hydroxydecanoyl-CoA. Reaction R04744.
15. (S)-Hydroxydecanoyl-CoA <=> 3-Oxodecanoyl-CoA. (S)-Hydroxydecanoyl-CoA + NAD+ <=> 3-Oxodecanoyl-CoA + NADH + H+ (R04743, EC 1.1.1.35). Catalysed by 3-hydroxyacyl-CoA dehydrogenase: JGZ69_12865.
16. 3-Oxodecanoyl-CoA <=> Octanoyl-CoA + Acetyl-CoA. Octanoyl-CoA + Acetyl-CoA <=> CoA + 3-Oxodecanoyl-CoA (R03778, EC 2.3.1.16). Catalysed by acetyl-CoA acyltransferase: JGZ69_09715.
17. Octanoyl-CoA => trans-Oct-2-enoyl-CoA. Reaction R03777.
18. trans-Oct-2-enoyl-CoA <=> (S)-3-Hydroxyoctanoyl-CoA. Reaction R04746.
19. (S)-3-Hydroxyoctanoyl-CoA <=> 3-Oxooctanoyl-CoA. (S)-3-Hydroxyoctanoyl-CoA + NAD+ <=> 3-Oxooctanoyl-CoA + NADH + H+ (R04745, EC 1.1.1.35). Catalysed by 3-hydroxyacyl-CoA dehydrogenase: JGZ69_12865.
20. 3-Oxooctanoyl-CoA <=> Hexanoyl-CoA + Acetyl-CoA. Hexanoyl-CoA + Acetyl-CoA <=> CoA + 3-Oxooctanoyl-CoA (R04747, EC 2.3.1.16). Catalysed by acetyl-CoA acyltransferase: JGZ69_09715.
21. Hexanoyl-CoA => trans-Hex-2-enoyl-CoA. Hexanoyl-CoA + FAD <=> trans-Hex-2-enoyl-CoA + FADH2 (R04751, EC 1.3.8.1). Catalysed by butyryl-CoA dehydrogenase: JGZ69_06330.
22. trans-Hex-2-enoyl-CoA <=> (S)-Hydroxyhexanoyl-CoA. Reaction R04749.
23. (S)-Hydroxyhexanoyl-CoA <=> 3-Oxohexanoyl-CoA. (S)-Hydroxyhexanoyl-CoA + NAD+ <=> 3-Oxohexanoyl-CoA + NADH + H+ (R04748, EC 1.1.1.35). Catalysed by 3-hydroxyacyl-CoA dehydrogenase: JGZ69_12865.
24. 3-Oxohexanoyl-CoA <=> Butanoyl-CoA + Acetyl-CoA. Acetyl-CoA + Butanoyl-CoA <=> CoA + 3-Oxohexanoyl-CoA (R01177, EC 2.3.1.16, 2.3.1.9). Catalysed by acetyl-CoA C-acetyltransferase: JGZ69_10855, JGZ69_16595; acetyl-CoA acyltransferase: JGZ69_09715.
25. Butanoyl-CoA => Crotonoyl-CoA. Butanoyl-CoA + FAD <=> FADH2 + Crotonoyl-CoA (R01175, EC 1.3.8.1). Catalysed by butyryl-CoA dehydrogenase: JGZ69_06330.
26. Crotonoyl-CoA <=> (S)-3-Hydroxybutanoyl-CoA. Reaction R03026.
27. (S)-3-Hydroxybutanoyl-CoA <=> Acetoacetyl-CoA. (S)-3-Hydroxybutanoyl-CoA + NAD+ <=> Acetoacetyl-CoA + NADH + H+ (R01975, EC 1.1.1.35). Catalysed by 3-hydroxyacyl-CoA dehydrogenase: JGZ69_12865.
28. Acetoacetyl-CoA <=> Acetyl-CoA. 2 Acetyl-CoA <=> CoA + Acetoacetyl-CoA (R00238, EC 2.3.1.16, 2.3.1.9). Catalysed by acetyl-CoA C-acetyltransferase: JGZ69_10855, JGZ69_16595; acetyl-CoA acyltransferase: JGZ69_09715.

Further reactions:
- Hexadecanoic acid <=> Palmitoyl-CoA. ATP + Hexadecanoic acid + CoA <=> AMP + Palmitoyl-CoA + Diphosphate (R01280, EC 6.2.1.3). Catalysed by long-chain-fatty-acid---CoA ligase: JGZ69_22420.
- Aldehyde <=> Fatty acid. Aldehyde + NAD+ + H2O <=> Fatty acid + NADH + H+ (R00631, EC 1.2.1.3). Catalysed by aldehyde dehydrogenase (NAD+): JGZ69_12550.

Modules complete in this genome:
- beta-Oxidation, acyl-CoA synthesis (M00086)
- beta-Oxidation (M00087)
